A KEGG organism pathway
Organism: Tetrahymena thermophila (Eukaryotes > Protists > Alveolates > Ciliates)
Genes are placed on KEGG's reference pathway by orthology. The organism may not use every step.

Reactions
  myo-Inositol + CDP-diacylglycerol => 1-Phosphatidyl-D-myo-inositol. CDP-diacylglycerol + myo-Inositol <=> CMP + 1-Phosphatidyl-D-myo-inositol (R01802, EC 2.7.8.11). Catalysed by CDP-diacylglycerol--inositol 3-phosphatidyltransferase: TTHERM_00678350.
  1-Phosphatidyl-D-myo-inositol => 1,2-Diacyl-sn-glycerol + Inositol 1-phosphate. 1-Phosphatidyl-D-myo-inositol + H2O <=> Inositol 1-phosphate + 1,2-Diacyl-sn-glycerol (R03332, EC 3.1.4.11). Catalysed by phosphatidylinositol phospholipase C, delta: TTHERM_00238850.
  1,2-Diacyl-sn-glycerol => Phosphatidate. ATP + 1,2-Diacyl-sn-glycerol <=> ADP + Phosphatidate (R02240, EC 2.7.1.107). Catalysed by diacylglycerol kinase (ATP): TTHERM_00522560, TTHERM_00780620, TTHERM_00881480.
  Phosphatidate => CDP-diacylglycerol. CTP + Phosphatidate <=> Diphosphate + CDP-diacylglycerol (R01799, EC 2.7.7.41). Catalysed by phosphatidate cytidylyltransferase: TTHERM_00059210.
  1-Phosphatidyl-D-myo-inositol => 1-Phosphatidyl-1D-myo-inositol 4-phosphate. ATP + 1-Phosphatidyl-D-myo-inositol <=> ADP + 1-Phosphatidyl-1D-myo-inositol 4-phosphate (R03361, EC 2.7.1.67). Catalysed by phosphatidylinositol 4-kinase A: TTHERM_00554370; phosphatidylinositol 4-kinase B: TTHERM_000219449, TTHERM_00136219, TTHERM_00157930, TTHERM_00219449, TTHERM_00219450, TTHERM_00389990.
  1-Phosphatidyl-1D-myo-inositol 4-phosphate => 1-Phosphatidyl-D-myo-inositol 4,5-bisphosphate. ATP + 1-Phosphatidyl-1D-myo-inositol 4-phosphate <=> ADP + 1-Phosphatidyl-D-myo-inositol 4,5-bisphosphate (R03469, EC 2.7.1.68). Catalysed by 1-phosphatidylinositol-4-phosphate 5-kinase: TTHERM_000310529, TTHERM_00149640, TTHERM_00467410, TTHERM_00471898, TTHERM_00600820, TTHERM_01075790, TTHERM_01125130, TTHERM_01457080.
  1-Phosphatidyl-D-myo-inositol 4,5-bisphosphate => D-myo-Inositol 1,4,5-trisphosphate + 1,2-Diacyl-sn-glycerol. 1-Phosphatidyl-D-myo-inositol 4,5-bisphosphate + H2O <=> D-myo-Inositol 1,4,5-trisphosphate + 1,2-Diacyl-sn-glycerol (R03435, EC 3.1.4.11). Catalysed by phosphatidylinositol phospholipase C, delta: TTHERM_00238850.
  1D-myo-Inositol 1,3,4-trisphosphate => 1D-myo-Inositol 1,3,4,6-tetrakisphosphate. ATP + 1D-myo-Inositol 1,3,4-trisphosphate <=> ADP + 1D-myo-Inositol 1,3,4,6-tetrakisphosphate (R03429, EC 2.7.1.159). Catalysed by inositol-1,3,4-trisphosphate 5/6-kinase / inositol-tetrakisphosphate 1-kinase: TTHERM_00530360.
  Phytic acid => 1-Diphosinositol pentakisphosphate. ATP + Phytic acid <=> ADP + 1-Diphosinositol pentakisphosphate (R05799, EC 2.7.4.24). Catalysed by inositol-hexakisphosphate/diphosphoinositol-pentakisphosphate 1-kinase: TTHERM_00442020.
  1-Diphosinositol pentakisphosphate => 1D-myo-Inositol 1,5-bis(diphosphate) 2,3,4,6-tetrakisphosphate. ATP + 1-Diphosinositol pentakisphosphate <=> ADP + 1D-myo-Inositol 1,5-bis(diphosphate) 2,3,4,6-tetrakisphosphate (R10548, EC 2.7.4.21). Catalysed by inositol-hexakisphosphate 5-kinase: TTHERM_01075700.
  Phytic acid => 5-PP-InsP5. ATP + Phytic acid <=> ADP + 5-PP-InsP5 (R09087, EC 2.7.4.21). Catalysed by inositol-hexakisphosphate 5-kinase: TTHERM_01075700.
  5-PP-InsP5 => 1D-myo-Inositol 1,5-bis(diphosphate) 2,3,4,6-tetrakisphosphate. ATP + 5-PP-InsP5 <=> ADP + 1D-myo-Inositol 1,5-bis(diphosphate) 2,3,4,6-tetrakisphosphate (R08964, EC 2.7.4.24). Catalysed by inositol-hexakisphosphate/diphosphoinositol-pentakisphosphate 1-kinase: TTHERM_00442020.
  D-myo-Inositol 1,3-bisphosphate => Inositol 1-phosphate. D-myo-Inositol 1,3-bisphosphate + H2O <=> Inositol 1-phosphate + Orthophosphate (R03330, EC 3.1.3.64). Catalysed by myotubularin: TTHERM_00293460.
  1-Phosphatidyl-D-myo-inositol 4,5-bisphosphate => 1-Phosphatidyl-1D-myo-inositol 4-phosphate. 1-Phosphatidyl-D-myo-inositol 4,5-bisphosphate + H2O <=> 1-Phosphatidyl-1D-myo-inositol 4-phosphate + Orthophosphate (R04404, EC 3.1.3.36). Catalysed by inositol polyphosphate 5-phosphatase INPP5E: TTHERM_000490669; synaptojanin: TTHERM_00035480, TTHERM_00304330, TTHERM_00329680, TTHERM_00348160, TTHERM_00470460, TTHERM_00931900.
  1-Phosphatidyl-1D-myo-inositol 3-phosphate => 1-Phosphatidyl-D-myo-inositol. 1-Phosphatidyl-1D-myo-inositol 3-phosphate + H2O <=> 1-Phosphatidyl-D-myo-inositol + Orthophosphate (R03363, EC 3.1.3.64, 3.1.3.67). Catalysed by myotubularin: TTHERM_00293460; phosphatidylinositol-3,4,5-trisphosphate 3-phosphatase and dual-specificity protein phosphatase PTEN: TTHERM_00313160, TTHERM_00467300, TTHERM_00538950, TTHERM_00538980.
  1-Phosphatidyl-D-myo-inositol => 1-Phosphatidyl-1D-myo-inositol 3-phosphate. ATP + 1-Phosphatidyl-D-myo-inositol <=> ADP + 1-Phosphatidyl-1D-myo-inositol 3-phosphate (R03362, EC 2.7.1.137). Catalysed by phosphatidylinositol 3-kinase: TTHERM_00649380.
  1-Phosphatidyl-1D-myo-inositol 3-phosphate => 1-Phosphatidyl-1D-myo-inositol 3,5-bisphosphate. ATP + 1-Phosphatidyl-1D-myo-inositol 3-phosphate <=> ADP + 1-Phosphatidyl-1D-myo-inositol 3,5-bisphosphate (R05802, EC 2.7.1.150). Catalysed by 1-phosphatidylinositol-3-phosphate 5-kinase: TTHERM_01005090.
  1-Phosphatidyl-1D-myo-inositol 3,5-bisphosphate => 1-Phosphatidyl-1D-myo-inositol 5-phosphate. 1-Phosphatidyl-1D-myo-inositol 3,5-bisphosphate + H2O <=> 1-Phosphatidyl-1D-myo-inositol 5-phosphate + Orthophosphate (R10928, EC 3.1.3.95). Catalysed by myotubularin: TTHERM_00293460; myotubularin-related protein 1/2: TTHERM_00068150.
  1-Phosphatidyl-D-myo-inositol 4,5-bisphosphate => Phosphatidylinositol-3,4,5-trisphosphate. ATP + 1-Phosphatidyl-D-myo-inositol 4,5-bisphosphate <=> ADP + Phosphatidylinositol-3,4,5-trisphosphate (R04545, EC 2.7.1.153). Catalysed by phosphatidylinositol-4,5-bisphosphate 3-kinase catalytic subunit alpha/beta/delta: TTHERM_00951960.
  Phosphatidylinositol-3,4,5-trisphosphate => 1-Phosphatidyl-D-myo-inositol 4,5-bisphosphate. Phosphatidylinositol-3,4,5-trisphosphate + H2O <=> 1-Phosphatidyl-D-myo-inositol 4,5-bisphosphate + Orthophosphate (R04513, EC 3.1.3.67). Catalysed by phosphatidylinositol-3,4,5-trisphosphate 3-phosphatase and dual-specificity protein phosphatase PTEN: TTHERM_00313160, TTHERM_00467300, TTHERM_00538950, TTHERM_00538980.
  Phosphatidylinositol-3,4,5-trisphosphate => 1-Phosphatidyl-1D-myo-inositol 3,4-bisphosphate. Phosphatidylinositol-3,4,5-trisphosphate + H2O <=> 1-Phosphatidyl-1D-myo-inositol 3,4-bisphosphate + Orthophosphate (R09827, EC 3.1.3.36). Catalysed by inositol polyphosphate 5-phosphatase INPP5E: TTHERM_000490669; synaptojanin: TTHERM_00035480, TTHERM_00304330, TTHERM_00329680, TTHERM_00348160, TTHERM_00470460, TTHERM_00931900.
  1-Phosphatidyl-1D-myo-inositol 3,4-bisphosphate => 1-Phosphatidyl-1D-myo-inositol 4-phosphate. 1-Phosphatidyl-1D-myo-inositol 3,4-bisphosphate + H2O <=> 1-Phosphatidyl-1D-myo-inositol 4-phosphate + Orthophosphate (R06875, EC 3.1.3.64). Catalysed by myotubularin: TTHERM_00293460.
  1-Phosphatidyl-1D-myo-inositol 4-phosphate => 1,2-Diacyl-sn-glycerol + 1D-myo-Inositol 1,4-bisphosphate. 1-Phosphatidyl-1D-myo-inositol 4-phosphate + H2O <=> 1D-myo-Inositol 1,4-bisphosphate + 1,2-Diacyl-sn-glycerol (R10952, EC 3.1.4.11). Catalysed by phosphatidylinositol phospholipase C, delta: TTHERM_00238850.
  1-Phosphatidyl-1D-myo-inositol 4-phosphate => 1-Phosphatidyl-D-myo-inositol. 1-Phosphatidyl-1D-myo-inositol 4-phosphate + H2O <=> 1-Phosphatidyl-D-myo-inositol + Orthophosphate (R11680, EC 3.1.3.-). Catalysed by phosphatidylinositol 4-phosphatase: TTHERM_00334590, TTHERM_00621460.
  1-Phosphatidyl-D-myo-inositol => 1-Phosphatidyl-1D-myo-inositol 5-phosphate. ATP + 1-Phosphatidyl-D-myo-inositol <=> ADP + 1-Phosphatidyl-1D-myo-inositol 5-phosphate (R10951, EC 2.7.1.150). Catalysed by 1-phosphatidylinositol-3-phosphate 5-kinase: TTHERM_01005090.

Other genes on the map
  TTHERM_00454060: cation channel family protein [K04958]
  TTHERM_00997500: MIR domain protein [K04958]
  TTHERM_01076970: RIH domain protein [K04958]
  TTHERM_000628579: inositol-triphosphate type 1 protein [K04960]
  TTHERM_00194370: cation channel family protein [K04960]
  TTHERM_00420230: MIR domain protein [K04960]
  TTHERM_00532470: MIR domain protein [K04960]
  TTHERM_01079290: cation channel family transporter [K04960]
  TTHERM_00145280: EF-hand protein [K02183]
  TTHERM_00497600: EF-hand pair protein [K02183]
  TTHERM_00569490: EF-hand protein [K02183]
  TTHERM_00578790: dynein 18 kDa light chain, flagellar outer arm protein [K02183]
  TTHERM_00630500: calmodulin 1 [K02183]

This pathway is Phosphatidylinositol signaling system - Tetrahymena thermophila.
KEGG pathway tet04070
Class: Environmental Information Processing > Signal transduction
